A KEGG organism pathway
Organism: Rhizobium tumorigenes (Prokaryotes > Bacteria > Alphaproteobacteria > Rhizobium)
Derived from the reference map by orthology, which does not show that the pathway is active here.

[Reaction sequence 1]
Step 1: D-Glyceraldehyde 3-phosphate + Pyruvate <=> 1-Deoxy-D-xylulose 5-phosphate. Pyruvate + D-Glyceraldehyde 3-phosphate <=> 1-Deoxy-D-xylulose 5-phosphate + CO2 (R05636, EC 2.2.1.7). Catalysed by 1-deoxy-D-xylulose-5-phosphate synthase: dxs (PR017_02275).
Step 2: 1-Deoxy-D-xylulose 5-phosphate => 2-C-Methyl-D-erythritol 4-phosphate. 2-C-Methyl-D-erythritol 4-phosphate + NADP+ <=> 1-Deoxy-D-xylulose 5-phosphate + NADPH + H+ (R05688, EC 1.1.1.267). Catalysed by 1-deoxy-D-xylulose-5-phosphate reductoisomerase: dxr (PR017_14160).
Step 3: 2-C-Methyl-D-erythritol 4-phosphate => 4-(Cytidine 5'-diphospho)-2-C-methyl-D-erythritol. 2-C-Methyl-D-erythritol 4-phosphate + CTP <=> 4-(Cytidine 5'-diphospho)-2-C-methyl-D-erythritol + Diphosphate (R05633, EC 2.7.7.60). Catalysed by 2-C-methyl-D-erythritol 4-phosphate cytidylyltransferase / 2-C-methyl-D-erythritol 2,4-cyclodiphosphate synthase: PR017_06315.
Step 4: 4-(Cytidine 5'-diphospho)-2-C-methyl-D-erythritol => 2-Phospho-4-(cytidine 5'-diphospho)-2-C-methyl-D-erythritol. 4-(Cytidine 5'-diphospho)-2-C-methyl-D-erythritol + ATP <=> 2-Phospho-4-(cytidine 5'-diphospho)-2-C-methyl-D-erythritol + ADP (R05634, EC 2.7.1.148). Catalysed by 4-diphosphocytidyl-2-C-methyl-D-erythritol kinase: PR017_02040.
Step 5: 2-Phospho-4-(cytidine 5'-diphospho)-2-C-methyl-D-erythritol => 2-C-Methyl-D-erythritol 2,4-cyclodiphosphate. 2-Phospho-4-(cytidine 5'-diphospho)-2-C-methyl-D-erythritol <=> 2-C-Methyl-D-erythritol 2,4-cyclodiphosphate + CMP (R05637, EC 4.6.1.12). Catalysed by 2-C-methyl-D-erythritol 4-phosphate cytidylyltransferase / 2-C-methyl-D-erythritol 2,4-cyclodiphosphate synthase: PR017_06315.
Step 6: 2-C-Methyl-D-erythritol 2,4-cyclodiphosphate => 1-Hydroxy-2-methyl-2-butenyl 4-diphosphate. 2-C-Methyl-D-erythritol 2,4-cyclodiphosphate + 2 Reduced ferredoxin <=> 1-Hydroxy-2-methyl-2-butenyl 4-diphosphate + H2O + 2 Oxidized ferredoxin (R08689, EC 1.17.7.1). Catalysed by (E)-4-hydroxy-3-methylbut-2-enyl-diphosphate synthase: ispG (PR017_15050). Alternatively: 1-Hydroxy-2-methyl-2-butenyl 4-diphosphate + H2O + Oxidized flavodoxin <=> 2-C-Methyl-D-erythritol 2,4-cyclodiphosphate + Reduced flavodoxin (R10859, EC 1.17.7.3). Catalysed by (E)-4-hydroxy-3-methylbut-2-enyl-diphosphate synthase: ispG.
Step 7: 1-Hydroxy-2-methyl-2-butenyl 4-diphosphate => Isopentenyl diphosphate. 1-Hydroxy-2-methyl-2-butenyl 4-diphosphate + 2 Reduced ferredoxin + 2 H+ <=> Isopentenyl diphosphate + 2 Oxidized ferredoxin + H2O (R05884, EC 1.17.7.4). Catalysed by 4-hydroxy-3-methylbut-2-en-1-yl diphosphate reductase: ispH (PR017_02445).
Step 8: Isopentenyl diphosphate <=> Dimethylallyl diphosphate (R01123, EC 5.3.3.2). Catalysed by isopentenyl-diphosphate Delta-isomerase: idi (PR017_22495).

[Reaction sequence 2 (genes listed for only part of it)]
Step 1: Dimethylallyl diphosphate + Isopentenyl diphosphate => Geranyl diphosphate. Dimethylallyl diphosphate + Isopentenyl diphosphate <=> Diphosphate + Geranyl diphosphate (R01658, EC 2.5.1.1). Catalysed by farnesyl diphosphate synthase: PR017_15040.
Step 2: Geranyl diphosphate + Isopentenyl diphosphate => trans,trans-Farnesyl diphosphate. Geranyl diphosphate + Isopentenyl diphosphate <=> Diphosphate + trans,trans-Farnesyl diphosphate (R02003, EC 2.5.1.10). Catalysed by farnesyl diphosphate synthase: PR017_15040.
Step 3: trans,trans-Farnesyl diphosphate + Isopentenyl diphosphate => Geranylgeranyl diphosphate. Reaction R02061. No gene is listed for this step.

[Further reactions]
* Acetyl-CoA <=> Acetoacetyl-CoA. 2 Acetyl-CoA <=> CoA + Acetoacetyl-CoA (R00238, EC 2.3.1.9). Catalysed by acetyl-CoA C-acetyltransferase: PR017_00930, PR017_15005.
* 1-Hydroxy-2-methyl-2-butenyl 4-diphosphate => Dimethylallyl diphosphate. Dimethylallyl diphosphate + 2 Oxidized ferredoxin + H2O <=> 1-Hydroxy-2-methyl-2-butenyl 4-diphosphate + 2 Reduced ferredoxin + 2 H+ (R08210, EC 1.17.7.4). Catalysed by 4-hydroxy-3-methylbut-2-en-1-yl diphosphate reductase: ispH.
* trans,trans-Farnesyl diphosphate => di-trans,poly-cis-Undecaprenyl diphosphate. trans,trans-Farnesyl diphosphate + 8 Isopentenyl diphosphate <=> di-trans,poly-cis-Undecaprenyl diphosphate + 8 Diphosphate (R06447, EC 2.5.1.31). Catalysed by undecaprenyl diphosphate synthase: PR017_06180.
* trans,trans-Farnesyl diphosphate => all-trans-Octaprenyl diphosphate. trans,trans-Farnesyl diphosphate + 5 Isopentenyl diphosphate <=> all-trans-Octaprenyl diphosphate + 5 Diphosphate (R09248, EC 2.5.1.90). Catalysed by octaprenyl-diphosphate synthase: PR017_02050.

The pathway described above: Terpenoid backbone biosynthesis - Rhizobium tumorigenes
KEGG pathway rtu00900
Class: Metabolism > Metabolism of terpenoids and polyketides

[Modules complete in this genome]
* C10-C20 isoprenoid biosynthesis, bacteria (M00364)
* C5 isoprenoid biosynthesis, non-mevalonate pathway (M00096)
